Organism: Coffea canephora
Source: MapMan bin assignment (PLAZA 5.0)

Genes assigned to this bin (1):
- Cc01_g21260

MapMan bin: Protein homeostasis > protein quality control > ER Quality Control (ERQC) machinery > BiP chaperone system > ERdj3B-BiP-SDF2 chaperone complex > co-chaperone component ERdj3a
Identifier: 19.1.1.2.1.2
Parent bin: Protein homeostasis > protein quality control > ER Quality Control (ERQC) machinery > BiP chaperone system > ERdj3B-BiP-SDF2 chaperone complex
